# Protein export - Mangifera indica (mango)
KEGG pathway minc03060
Organism: Mangifera indica (mango) (Eukaryotes > Plants > Eudicots > Sumac family)
Genes are placed on KEGG's reference pathway by orthology. The organism may not use every step.
Class: Genetic Information Processing > Folding, sorting and degradation

[Genes]
- 123192591: ATPase GET3B-like isoform X1 [K01551; EC 7.3.2.7, 7.3.-.-]
- 123215364: ATPase GET3A [K01551; EC 7.3.2.7, 7.3.-.-]
- 123222590: ATPase GET3A-like [K01551; EC 7.3.2.7, 7.3.-.-]
- 123225179: ATPase GET3B-like isoform X1 [K01551; EC 7.3.2.7, 7.3.-.-]
- 123217099: protein translocase subunit SECA1, chloroplastic [K03070; EC 7.4.2.8]
- 123229843: protein translocase subunit SECA2, chloroplastic isoform X1 [K03070; EC 7.4.2.8]
- 123194012: chloroplast processing peptidase [K03100; EC 3.4.21.89]
- 123202809: chloroplast processing peptidase-like [K03100; EC 3.4.21.89]
- 123203661: thylakoidal processing peptidase 1, chloroplastic-like [K03100; EC 3.4.21.89]
- 123207132: chloroplast processing peptidase-like isoform X1 [K03100; EC 3.4.21.89]
- 123230122: thylakoidal processing peptidase 1, chloroplastic-like [K03100; EC 3.4.21.89]
- 123221328: signal recognition particle subunit SRP14 [K03104]
- 123221055: signal recognition particle subunit SRP19 [K03105]
- 123219326: signal recognition particle 54 kDa protein 2 [K03106; EC 3.6.5.4]
- 123227396: signal recognition particle 54 kDa protein, chloroplastic [K03106; EC 3.6.5.4]
- 123215032: signal recognition particle subunit SRP72 [K03108]
- 123196988: signal recognition particle subunit SRP9 [K03109]
- 123217193: fused signal recognition particle receptor [K03110]
- 123213872: sec-independent protein translocase protein TatC [K03118]
- 123217292: protein transport protein Sec61 subunit gamma-like [K07342]
- 123223883: protein transport protein Sec61 subunit gamma [K07342]
- 123204256: protein transport protein Sec61 subunit beta-like [K09481]
- 123217068: protein transport protein Sec61 subunit beta-like [K09481]
- 123200631: luminal-binding protein 5-like [K09490; EC 5.6.1.10]
- 123204698: LOW QUALITY PROTEIN: luminal-binding protein 5-like [K09490; EC 5.6.1.10]
- 123204921: luminal-binding protein 5-like [K09490; EC 5.6.1.10]
- 123211801: luminal-binding protein 5-like [K09490; EC 5.6.1.10]
- 123213151: luminal-binding protein 5-like [K09490; EC 5.6.1.10]
- 123220036: luminal-binding protein 5-like [K09490; EC 5.6.1.10]
- 123197902: translocation protein SEC63 [K09540]
- 123193178: mitochondrial inner membrane protease subunit 1-like [K09647; EC 3.4.21.-]
- 123201472: mitochondrial inner membrane protease subunit 1 [K09647; EC 3.4.21.-]
- 123203822: mitochondrial inner membrane protease subunit 2-like [K09648; EC 3.4.21.-]
- 123205020: mitochondrial inner membrane protease subunit 2-like [K09648; EC 3.4.21.-]
- 123205023: mitochondrial inner membrane protease subunit 2-like [K09648; EC 3.4.21.-]
- 123205043: mitochondrial inner membrane protease subunit 2-like [K09648; EC 3.4.21.-]
- 123205065: mitochondrial inner membrane protease subunit 2-like isoform X1 [K09648; EC 3.4.21.-]
- 123205076: mitochondrial inner membrane protease subunit 2-like isoform X1 [K09648; EC 3.4.21.-]
- 123205094: mitochondrial inner membrane protease subunit 2-like [K09648; EC 3.4.21.-]
- 123205100: mitochondrial inner membrane protease subunit 2-like [K09648; EC 3.4.21.-]
- 123221679: mitochondrial inner membrane protease subunit 2-like isoform X1 [K09648; EC 3.4.21.-]
- 123206075: uncharacterized protein LOC123206075 [K12275]
- 123213229: probable signal peptidase complex subunit 1 [K12946; EC 3.4.-.-]
- 123216477: probable signal peptidase complex subunit 1 [K12946; EC 3.4.-.-]
- 123192179: probable signal peptidase complex subunit 2 [K12947; EC 3.4.-.-]
- 123226918: probable signal peptidase complex subunit 2 [K12947; EC 3.4.-.-]
- 123211933: signal peptidase complex catalytic subunit SEC11A-like [K13280; EC 3.4.21.89]
- 123211934: signal peptidase complex catalytic subunit SEC11C-like [K13280; EC 3.4.21.89]
- 123217916: signal peptidase complex catalytic subunit SEC11A isoform X1 [K13280; EC 3.4.21.89]
- 123229853: small glutamine-rich tetratricopeptide repeat-containing protein alpha [K16365]
- 123198709: protein GET1-like isoform X1 [K22384]
- 123193072: protein GET4 [K23387]
- 123194761: ubiquitin-like domain-containing protein CIP73 [K23390]
- 123198296: SRP-independent targeting protein 2 [K27164]
